Organism: Nitratiruptor tergarcus DSM 16512. Proteins placed by automatic annotation (unreviewed entries).

Sub-pathway: L-serine from 3-phospho-D-glycerate
Step 1 of 3: phosphoglycerate dehydrogenase (EC 1.1.1.95); 2-oxoglutarate reductase (EC 1.1.1.399). Genes: SAMN05660197_1141 (A0A1W1WSR5)
  (2R)-3-phosphoglycerate + NAD(+) = 3-phosphooxypyruvate + NADH + H(+) [RHEA:12641]
  (R)-2-hydroxyglutarate + NAD(+) = 2-oxoglutarate + NADH + H(+) [RHEA:49612]
Step 3 of 3: phosphoserine phosphatase (EC 3.1.3.3). Genes: SAMN05660197_1853 (A0A1W1WV06)
  O-phospho-L-serine + H2O = L-serine + phosphate [RHEA:21208]
  O-phospho-D-serine + H2O = D-serine + phosphate [RHEA:24873]

Pathway: L-serine biosynthesis (amino-acid biosynthesis) in Nitratiruptor tergarcus DSM 16512.
